A KEGG organism pathway
Organism: Rhizobium hidalgonense (Prokaryotes > Bacteria > Alphaproteobacteria > Rhizobium)
Derived from the reference map by orthology, which does not show that the pathway is active here.

Reaction sequence 1:
1. D-Fructose 6-phosphate <=> D-Mannose 6-phosphate. D-Mannose 6-phosphate <=> D-Fructose 6-phosphate (R00772, EC 5.3.1.8). Catalysed by mannose-6-phosphate isomerase: FFM81_026565.
2. D-Mannose 6-phosphate <=> D-Mannose 1-phosphate (R01818, EC 5.4.2.8). Catalysed by mannose-1-phosphate guanylyltransferase / phosphomannomutase: FFM81_022895.
3. D-Mannose 1-phosphate => GDP-mannose. GTP + D-Mannose 1-phosphate <=> Diphosphate + GDP-mannose (R00885, EC 2.7.7.13). Catalysed by mannose-1-phosphate guanylyltransferase: FFM81_004895; mannose-1-phosphate guanylyltransferase / phosphomannomutase: FFM81_022895.

Reaction sequence 2:
1. GDP-mannose => GDP-4-dehydro-6-deoxy-D-mannose. GDP-mannose <=> GDP-4-dehydro-6-deoxy-D-mannose + H2O (R00888, EC 4.2.1.47). Catalysed by GDPmannose 4,6-dehydratase: gmd (FFM81_017090), gmd (FFM81_028250).
2. GDP-4-dehydro-6-deoxy-D-mannose <=> GDP-6-deoxy-D-mannose. GDP-6-deoxy-D-mannose + NAD+ <=> GDP-4-dehydro-6-deoxy-D-mannose + NADH + H+ (R03397, EC 1.1.1.281). Catalysed by GDP-4-dehydro-6-deoxy-D-mannose reductase: FFM81_017170. Alternatively: GDP-6-deoxy-D-mannose + NADP+ <=> GDP-4-dehydro-6-deoxy-D-mannose + NADPH + H+ (R03399, EC 1.1.1.281). Catalysed by GDP-4-dehydro-6-deoxy-D-mannose reductase: FFM81_017170.

Further reactions:
GDP-4-dehydro-6-deoxy-D-mannose => GDP-L-fucose. GDP-L-fucose + NADP+ <=> GDP-4-dehydro-6-deoxy-D-mannose + NADPH + H+ (R05692, EC 1.1.1.271). Catalysed by GDP-L-fucose synthase: FFM81_017085, FFM81_028255.
D-Fructose => D-Fructose 6-phosphate. ATP + D-Fructose <=> ADP + D-Fructose 6-phosphate (R00760, EC 2.7.1.4). Catalysed by fructokinase: FFM81_018610, FFM81_031295.
D-Fructose 6-phosphate <=> D-Fructose 1,6-bisphosphate. Diphosphate + D-Fructose 6-phosphate <=> Orthophosphate + D-Fructose 1,6-bisphosphate (R00764, EC 2.7.1.90). Catalysed by diphosphate-dependent phosphofructokinase: FFM81_006840.
D-Fructose 1,6-bisphosphate <=> D-Glyceraldehyde 3-phosphate. D-Fructose 1,6-bisphosphate <=> Glycerone phosphate + D-Glyceraldehyde 3-phosphate (R01068, EC 4.1.2.13). Catalysed by fructose-bisphosphate aldolase, class I: FFM81_003450; fructose-bisphosphate aldolase, class I: FFM81_017915, FFM81_023235.
D-Glyceraldehyde 3-phosphate <=> Glycerone phosphate (R01015, EC 5.3.1.1). Catalysed by triosephosphate isomerase (TIM): FFM81_010420.
D-Fructose 1-phosphate <=> Glycerone phosphate + D-Glyceraldehyde (R02568, EC 4.1.2.13). Catalysed by fructose-bisphosphate aldolase, class I: FFM81_003450; fructose-bisphosphate aldolase, class I: FFM81_017915, FFM81_023235.
D-Mannose => D-Mannose 6-phosphate. Protein N(pi)-phospho-L-histidine + D-Mannose <=> Protein histidine + D-Mannose 6-phosphate (R02630, EC 2.7.1.191). Catalysed by mannose PTS system EIIA component: FFM81_020965.
L-Rhamnose <=> L-Rhamnulose (R02437, EC 5.3.1.14). Catalysed by L-rhamnose isomerase / sugar isomerase: rhaI (FFM81_029165).
D-Sorbitol <=> D-Fructose. D-Sorbitol + NAD+ <=> D-Fructose + NADH + H+ (R00875, EC 1.1.1.14). Catalysed by L-iditol 2-dehydrogenase: FFM81_017895.
alpha-D-Glucose <=> D-Fructose (R00878, EC 5.3.1.5). Catalysed by xylose isomerase: xylA (FFM81_002720).
D-Allose 6-phosphate <=> D-Allulose 6-phosphate (R09030, EC 5.3.1.6). Catalysed by ribose 5-phosphate isomerase B: rpiB (FFM81_019600).
L-Fucose => L-Fucono-1,5-lactone. L-Fucose + NAD+ <=> L-Fucono-1,5-lactone + NADH + H+ (R08926, EC 1.1.1.122). Catalysed by D-threo-aldose 1-dehydrogenase: FFM81_018510.
L-Fuconate => 2-Dehydro-3-deoxy-L-fuconate. L-Fuconate <=> 2-Dehydro-3-deoxy-L-fuconate + H2O (R03688, EC 4.2.1.68). Catalysed by L-fuconate dehydratase: FFM81_030315.
2-Dehydro-3-deoxy-L-fuconate => 2,4-Diketo-3-deoxy-L-fuconate. 2-Dehydro-3-deoxy-L-fuconate + NAD+ <=> 2,4-Diketo-3-deoxy-L-fuconate + NADH + H+ (R10690, EC 1.1.1.434). Catalysed by 2-dehydro-3-deoxy-L-fuconate 4-dehydrogenase: FFM81_030320.
Mannitol <=> D-Fructose. Mannitol + NAD+ <=> D-Fructose + NADH + H+ (R00868, EC 1.1.1.67). Catalysed by mannitol 2-dehydrogenase: FFM81_002565.
D-Mannitol 1-phosphate <=> Mannitol. D-Mannitol 1-phosphate + H2O <=> Mannitol + Orthophosphate (R02167, EC 3.1.3.22). Catalysed by mannitol-1-/sugar-/sorbitol-6-phosphatase: FFM81_012135, FFM81_013390.

Name of this pathway: Fructose and mannose metabolism - Rhizobium hidalgonense
KEGG pathway rhid00051
Class: Metabolism > Carbohydrate metabolism

Modules complete in this genome:
GDP-L-Fuc biosynthesis, GDP-Man => GDP-L-Fuc (M01016)
GDP-Man biosynthesis, Fru-6P => GDP-Man (M01000)
GDP-D-Rha biosynthesis, GDP-Man => GDP-D-Rha (M01018)
